iron reduction and absorption

Organism: Cicer arietinum ICC4958
Source: Carietinum_icc4958Cyc enzyme list, placed on PMN pathways by enzyme name (computationally predicted pathway/genome database)

Identifier: PWY-5934
Synonyms: Fe(III)-reduction; Fe(II) transport; Fe(III)-chelation and Fe(II) transport; strategy I iron uptake
Pathway class: Iron Metabolism
Evidence in the reference record: experimental
References: PMID 10067892, 11389759, 12084823

Summary (from the reference record of this pathway):
Iron deficiency effects all aspects of plant development especially photosynthesis, respiration, and growth processes. Though abundant in soil iron is frequently in an insoluble form and consequently plants have evolved several tightly regulated strategies to absorb this vital micronutrient. Chelation of Fe3+ by secreted molecules from the plant roots is one such strategy [PMID 17449639]. Under low Fe conditions an iron chelate reductase is induced wich reduce the Fe3+ to Fe2+. This is then taken into the plant by Fe-regulated transporters in the roots, this mechanism is wide spread in non graminaceous plants.

Reaction steps:
1. 2 siderophore-bound Fe(III) + NADH => 2 siderophore-bound Fe(II) + NAD+ + H+ (EC 1.16.1.7; FERRIC-CHELATE-REDUCTASE-RXN)
   enzyme: ferric-chelate reductase (NADH), encoded by Ca_06224, Ca_26126, Ca_02056, Ca_21085
2. a siderophore-bound Fe(II) + H+ => a siderophore + Fe2+ (RXN-14960; spontaneous)
3. 2 Fe2+ [out] => 2 Fe2+ [in] (TRANS-RXN-171; location: extracellular space to cytosol)
   no enzyme is linked to this step in the database

Genes (4): Ca_06224, Ca_26126, Ca_02056, Ca_21085
